Glycolysis in Monosiga brevicollis

Class: Carbohydrate degradation. Proteins placed by automatic annotation (unreviewed entries).

Sub-pathway: D-glyceraldehyde 3-phosphate and glycerone phosphate from D-glucose
Step 2 of 4: glucose-6-phosphate isomerase (EC 5.3.1.9). Genes: pgi (MONBRDRAFT_34352, A9VB42)
  alpha-D-glucose 6-phosphate = beta-D-fructose 6-phosphate [RHEA:11816]
Step 3 of 4: 6-phosphofructokinase (EC 2.7.1.11). Genes: MONBRDRAFT_17406 (A9UR21), Q6PTE1
  beta-D-fructose 6-phosphate + ATP = beta-D-fructose 1,6-bisphosphate + ADP + H(+) [RHEA:16109]
Step 4 of 4: fructose-bisphosphate aldolase (EC 4.1.2.13). Genes: MONBRDRAFT_39295 (A9VDK0)
  beta-D-fructose 1,6-bisphosphate = D-glyceraldehyde 3-phosphate + dihydroxyacetone phosphate [RHEA:14729]

Sub-pathway: D-glyceraldehyde 3-phosphate from glycerone phosphate
Step 1 of 1: triose-phosphate isomerase (EC 5.3.1.1). Genes: MONBRDRAFT_24180 (A9UVM7), Q6PTE2
  D-glyceraldehyde 3-phosphate = dihydroxyacetone phosphate [RHEA:18585]

Sub-pathway: pyruvate from D-glyceraldehyde 3-phosphate
Step 1 of 5: glyceraldehyde-3-phosphate dehydrogenase (phosphorylating) (EC 1.2.1.12); glyceraldehyde-3-phosphate dehydrogenase (NAD(P)(+)) (phosphorylating) (EC 1.2.1.59). Genes: GAPDH (MONBRDRAFT_38052, A9V5E8)
  D-glyceraldehyde 3-phosphate + phosphate + NAD(+) = (2R)-3-phospho-glyceroyl phosphate + NADH + H(+) [RHEA:10300]
Step 2 of 5: phosphoglycerate kinase (EC 2.7.2.3). Genes: MONBRDRAFT_24772 (A9UXP2)
  (2R)-3-phosphoglycerate + ATP = (2R)-3-phospho-glyceroyl phosphate + ADP [RHEA:14801]
Step 5 of 5: pyruvate kinase (EC 2.7.1.40). Genes: MONBRDRAFT_14293 (A9UR24)
  pyruvate + ATP = phosphoenolpyruvate + ADP + H(+) [RHEA:18157]

Not placed at a step:
Other members. Genes: MONBRDRAFT_24731 (A9UXB0)
